Folate biosynthesis - Ignatzschineria rhizosphaerae
KEGG pathway ign00790
Organism: Ignatzschineria rhizosphaerae (Prokaryotes > Bacteria > other Gammaproteobacteria > Ignatzschineria)
The steps and any description are KEGG's general ones. This genome's genes are matched to them by orthology.
Only part of this genome's gene assignments is listed here.
Class: Metabolism > Metabolism of cofactors and vitamins

Tetrahydrofolate biosynthesis, GTP => THF (module M00126, complete in this genome):
(1) GTP => Formamidopyrimidine nucleoside triphosphate. GTP + H2O <=> Formamidopyrimidine nucleoside triphosphate (R00428, EC 3.5.4.16). Catalysed by GTP cyclohydrolase IB: folE2 (MMG00_07445).
(2) Formamidopyrimidine nucleoside triphosphate => 2,5-Diaminopyrimidine nucleoside triphosphate. Formamidopyrimidine nucleoside triphosphate + H2O <=> 2,5-Diaminopyrimidine nucleoside triphosphate + Formate (R05046, EC 3.5.4.16). Catalysed by GTP cyclohydrolase IB: folE2.
(3) 2,5-Diaminopyrimidine nucleoside triphosphate <=> 2,5-Diamino-6-(5'-triphosphoryl-3',4'-trihydroxy-2'-oxopentyl)-amino-4-oxopyrimidine (R05048, EC 3.5.4.16). Catalysed by GTP cyclohydrolase IB: folE2.
(4) 2,5-Diamino-6-(5'-triphosphoryl-3',4'-trihydroxy-2'-oxopentyl)-amino-4-oxopyrimidine => 7,8-Dihydroneopterin 3'-triphosphate. 7,8-Dihydroneopterin 3'-triphosphate + H2O <=> 2,5-Diamino-6-(5'-triphosphoryl-3',4'-trihydroxy-2'-oxopentyl)-amino-4-oxopyrimidine (R04639, EC 3.5.4.16). Catalysed by GTP cyclohydrolase IB: folE2.
(5) 7,8-Dihydroneopterin 3'-triphosphate => Dihydroneopterin phosphate. Reaction R04638.
(6) Dihydroneopterin phosphate => 7,8-Dihydroneopterin. Reaction R04621.
- Alternative to steps 5-6: 7,8-Dihydroneopterin 3'-triphosphate => 7,8-Dihydroneopterin. 7,8-Dihydroneopterin 3'-triphosphate + 3 H2O <=> 7,8-Dihydroneopterin + 3 Orthophosphate (R04620, EC 3.1.3.1). Catalysed by alkaline phosphatase: phoA (MMG00_06805).
(7) 7,8-Dihydroneopterin => 6-(Hydroxymethyl)-7,8-dihydropterin. 7,8-Dihydroneopterin <=> Glycolaldehyde + 6-(Hydroxymethyl)-7,8-dihydropterin (R03504, EC 4.1.2.25). Catalysed by 7,8-dihydroneopterin aldolase/epimerase/oxygenase: folB (MMG00_10320).
(8) 6-(Hydroxymethyl)-7,8-dihydropterin => 6-Hydroxymethyl-7,8-dihydropterin diphosphate. ATP + 6-(Hydroxymethyl)-7,8-dihydropterin <=> AMP + 6-Hydroxymethyl-7,8-dihydropterin diphosphate (R03503, EC 2.7.6.3). Catalysed by 2-amino-4-hydroxy-6-hydroxymethyldihydropteridine diphosphokinase: folK (MMG00_11395).
(9) From the product of step 7: 6-(Hydroxymethyl)-7,8-dihydropterin => Dihydropteroate. 6-(Hydroxymethyl)-7,8-dihydropterin + 4-Aminobenzoate <=> Dihydropteroate + H2O (R03066, EC 2.5.1.15). Catalysed by dihydropteroate synthase: folP (MMG00_09375).
(10) From the product of step 8: 6-Hydroxymethyl-7,8-dihydropterin diphosphate => Dihydropteroate. 6-Hydroxymethyl-7,8-dihydropterin diphosphate + 4-Aminobenzoate <=> Diphosphate + Dihydropteroate (R03067, EC 2.5.1.15). Catalysed by dihydropteroate synthase: folP.
(11) Dihydropteroate => Dihydrofolate. ATP + Dihydropteroate + L-Glutamate <=> ADP + Orthophosphate + Dihydrofolate (R02237, EC 6.3.2.12, 6.3.2.17). Catalysed by dihydrofolate synthase / folylpolyglutamate synthase: folC (MMG00_00920).
(12) Dihydrofolate <=> Tetrahydrofolate. Tetrahydrofolate + NAD+ <=> Dihydrofolate + NADH + H+ (R00936, EC 1.5.1.3). Catalysed by dihydrofolate reductase: folA (MMG00_03815). Alternatively: Tetrahydrofolate + NADP+ <=> Dihydrofolate + NADPH + H+ (R00939, EC 1.5.1.3). Catalysed by dihydrofolate reductase: folA.

Molybdenum cofactor biosynthesis, GTP => molybdenum cofactor (module M00880, complete in this genome):
(1) GTP => (8S)-3',8-Cyclo-7,8-dihydroguanosine 5'-triphosphate. GTP + S-Adenosyl-L-methionine + Reduced acceptor <=> (8S)-3',8-Cyclo-7,8-dihydroguanosine 5'-triphosphate + 5'-Deoxyadenosine + L-Methionine + Acceptor (R09394, EC 4.1.99.22). Catalysed by GTP 3',8-cyclase: moaA (MMG00_10070).
(2) (8S)-3',8-Cyclo-7,8-dihydroguanosine 5'-triphosphate => Precursor Z. (8S)-3',8-Cyclo-7,8-dihydroguanosine 5'-triphosphate + H2O <=> Precursor Z + Diphosphate (R11372, EC 4.6.1.17). Catalysed by cyclic pyranopterin monophosphate synthase: moaC (MMG00_13565).
(3) Precursor Z => Molybdopterin. Precursor Z + 2 Thiocarboxy-[sulfur-carrier protein] <=> Molybdopterin + 2 Sulfur-carrier protein (R09395, EC 2.8.1.12). Catalysed by molybdopterin synthase catalytic subunit: MMG00_13030.
(4) Molybdopterin => Adenylated molybdopterin. ATP + Molybdopterin <=> Diphosphate + Adenylated molybdopterin (R09726, EC 2.7.7.75). Catalysed by molybdopterin adenylyltransferase: mog (MMG00_13360).
(5) Adenylated molybdopterin => Molybdoenzyme molybdenum cofactor. Adenylated molybdopterin + Molybdate <=> Molybdoenzyme molybdenum cofactor + AMP + H2O (R09735, EC 2.10.1.1). Catalysed by molybdopterin molybdotransferase: MMG00_13040.

Further reactions:
- GTP => 2,5-Diamino-6-(5-phospho-D-ribosylamino)pyrimidin-4(3H)-one. GTP + 4 H2O <=> Formate + 2,5-Diamino-6-(5-phospho-D-ribosylamino)pyrimidin-4(3H)-one + 2 Orthophosphate (R00425, EC 3.5.4.25). Catalysed by 3,4-dihydroxy 2-butanone 4-phosphate synthase / GTP cyclohydrolase II: ribB (MMG00_04845).
- 7-Cyano-7-carbaguanine => 7-Aminomethyl-7-carbaguanine. 7-Aminomethyl-7-carbaguanine + 2 NADP+ <=> 7-Cyano-7-carbaguanine + 2 NADPH + 2 H+ (R07605, EC 1.7.1.13). Catalysed by 7-cyano-7-deazaguanine reductase: queF (MMG00_11440).
- 7,8-Dihydroneopterin => 7,8-Dihydroxanthopterin. 7,8-Dihydroneopterin + Oxygen <=> 7,8-Dihydroxanthopterin + Formate + Glycolaldehyde (R11037, EC 1.13.11.81). Catalysed by 7,8-dihydroneopterin aldolase/epimerase/oxygenase: folB.
- 7,8-Dihydroneopterin <=> 7,8-Dihydromonapterin (R11073, EC 5.1.99.8). Catalysed by 7,8-dihydroneopterin aldolase/epimerase/oxygenase: folB.
- Dihydrofolate <=> Folate. Dihydrofolate + NAD+ <=> Folate + NADH + H+ (R02235, EC 1.5.1.3). Catalysed by dihydrofolate reductase: folA.
- Folate => Tetrahydrofolate. Tetrahydrofolate + 2 NAD+ <=> Folate + 2 NADH + 2 H+ (R00937, EC 1.5.1.3). Catalysed by dihydrofolate reductase: folA.
- Tetrahydrofolate <=> THF-L-glutamate. ATP + Tetrahydrofolate + L-Glutamate <=> ADP + Orthophosphate + THF-L-glutamate (R00942, EC 6.3.2.17). Catalysed by dihydrofolate synthase / folylpolyglutamate synthase: folC.
- Folate => Tetrahydrofolate. Tetrahydrofolate + 2 NADP+ <=> Folate + 2 NADPH + 2 H+ (R00940, EC 1.5.1.3). Catalysed by dihydrofolate reductase: folA.
- Dihydrofolate <=> Folate. Dihydrofolate + NADP+ <=> Folate + NADPH + H+ (R02236, EC 1.5.1.3). Catalysed by dihydrofolate reductase: folA.
- 7,8-Dihydrobiopterin => Tetrahydrobiopterin. Tetrahydrobiopterin + NADP+ <=> 7,8-Dihydrobiopterin + NADPH + H+ (R11765, EC 1.5.1.3). Catalysed by dihydrofolate reductase: folA.
- Molybdoenzyme molybdenum cofactor => Guanylyl molybdenum cofactor. Molybdoenzyme molybdenum cofactor + GTP <=> Guanylyl molybdenum cofactor + Diphosphate (R11581, EC 2.7.7.77). Catalysed by molybdenum cofactor guanylyltransferase: MMG00_13035.
- Molybdoenzyme molybdenum cofactor => Cytidylyl molybdenum cofactor. Molybdoenzyme molybdenum cofactor + CTP <=> Cytidylyl molybdenum cofactor + Diphosphate (R11582, EC 2.7.7.76). Catalysed by molybdenum cofactor cytidylyltransferase: MMG00_12325.
- Chorismate => 4-Amino-4-deoxychorismate. Chorismate + L-Glutamine <=> 4-Amino-4-deoxychorismate + L-Glutamate (R01716, EC 2.6.1.85). Catalysed by para-aminobenzoate synthetase component I: MMG00_08075.
- 4-Amino-4-deoxychorismate => 4-Aminobenzoate. 4-Amino-4-deoxychorismate <=> 4-Aminobenzoate + Pyruvate (R05553, EC 4.1.3.38). Catalysed by 4-amino-4-deoxychorismate lyase: MMG00_08080.
- THF-polyglutamate <=> THF-polyglutamate. ATP + THF-polyglutamate(n) + L-Glutamate <=> ADP + Orthophosphate + THF-polyglutamate(n+1) (R04241, EC 6.3.2.17). Catalysed by dihydrofolate synthase / folylpolyglutamate synthase: folC.

Modules complete in this genome:
- Tetrahydrofolate biosynthesis, GTP => THF (M00126)
- Molybdenum cofactor biosynthesis, GTP => molybdenum cofactor (M00880)
